Organism: Pseudomonas nabeulensis. Proteins placed by automatic annotation (unreviewed entries).

Sub-pathway: UDP-4-deoxy-4-formamido-beta-L-arabinose from UDP-alpha-D-glucuronate
Step 1 of 3: UDP-glucuronic acid oxidase (UDP-4-keto-hexauronic acid decarboxylating) (EC 1.1.1.305); UDP-4-amino-4-deoxy-L-arabinose formyltransferase (EC 2.1.2.13). Genes: arnA (DYL61_29970, A0A4Z0AFU1)
  UDP-alpha-D-glucuronate + NAD(+) = UDP-beta-L-threo-pentopyranos-4-ulose + CO2 + NADH [RHEA:24702]
  UDP-4-amino-4-deoxy-beta-L-arabinose + (6R)-10-formyltetrahydrofolate = UDP-4-deoxy-4-formamido-beta-L-arabinose + (6S)-5,6,7,8-tetrahydrofolate + H(+) [RHEA:24706]

Pathway: UDP-4-deoxy-4-formamido-beta-L-arabinose biosynthesis (nucleotide-sugar biosynthesis) in Pseudomonas nabeulensis.
